Organism: Zoysia pacifica
Source: PlantRegMap (part 1 of 2)

Genes with the motif in their promoter (956):
Zpz_sc00194.1.g00400.1.sm.mk, Zpz_sc00011.1.g00200.1.am.mk, Zpz_sc00028.1.g00120.1.am.mk, Zpz_sc03792.1.g00030.1.sm.mkhc, Zpz_sc00808.1.g00090.1.sm.mk, Zpz_sc00278.1.g00390.1.sm.mkhc, Zpz_sc00983.1.g00130.1.am.mk, Zpz_sc03424.1.g00040.1.sm.mkhc, Zpz_sc02259.1.g00100.1.sm.mk, Zpz_sc02348.1.g00010.1.am.mk, Zpz_sc01217.1.g00030.1.sm.mk, Zpz_sc01720.1.g00080.1.sm.mk, Zpz_sc00877.1.g00020.1.sm.mkhc, Zpz_sc01019.1.g00100.1.sm.mk, Zpz_sc00040.1.g00140.1.am.mk, Zpz_sc00904.1.g00070.1.sm.mkhc, Zpz_sc01023.1.g00130.1.am.mk, Zpz_sc05420.1.g00010.1.am.mk, Zpz_sc06666.1.g00010.1.am.mk, Zpz_sc01253.1.g00240.1.sm.mk, Zpz_sc01001.1.g00090.1.sm.mkhc, Zpz_sc01878.1.g00010.1.am.mk, Zpz_sc03170.1.g00050.1.am.mk, Zpz_sc02612.1.g00030.1.sm.mk, Zpz_sc01306.1.g00080.1.sm.mkhc,
Zpz_sc02139.1.g00020.1.am.mk, Zpz_sc00957.1.g00010.1.am.mk, Zpz_sc03055.1.g00130.1.am.mk, Zpz_sc03216.1.g00020.1.am.mk, Zpz_sc02013.1.g00050.1.sm.mk, Zpz_sc03055.1.g00140.1.am.mk, Zpz_sc01426.1.g00040.1.am.mk, Zpz_sc00957.1.g00270.1.sm.mkhc, Zpz_sc00640.1.g00070.1.am.mkhc, Zpz_sc05338.1.g00010.1.am.mk, Zpz_sc00132.1.g00180.1.am.mk, Zpz_sc01043.1.g00060.1.sm.mkhc, Zpz_sc00179.1.g00160.1.sm.mk, Zpz_sc03069.1.g00080.1.am.mk, Zpz_sc04928.1.g00020.1.am.mk, Zpz_sc04016.1.g00050.1.sm.mkhc, Zpz_sc01856.1.g00070.1.am.mk, Zpz_sc05582.1.g00010.1.am.mk, Zpz_sc00663.1.g00050.1.sm.mk, Zpz_sc01694.1.g00100.1.am.mk, Zpz_sc00111.1.g00410.1.es.mkhc, Zpz_sc03957.1.g00010.1.es.mkhc, Zpz_sc00356.1.g00250.1.am.mk, Zpz_sc00062.1.g00750.1.am.mk, Zpz_sc00068.1.g00350.1.am.mkhc,
Zpz_sc01393.1.g00070.1.sm.mk, Zpz_sc01170.1.g00080.1.am.mk, Zpz_sc00088.1.g00700.1.am.mk, Zpz_sc00441.1.g00080.1.es.mkhc, Zpz_sc01684.1.g00010.1.am.mk, Zpz_sc00568.1.g00110.1.sm.mkhc, Zpz_sc02600.1.g00020.1.am.mk, Zpz_sc02925.1.g00020.1.sm.mkhc, Zpz_sc00172.1.g00290.1.sm.mk, Zpz_sc03296.1.g00010.1.am.mk, Zpz_sc01300.1.g00070.1.am.mk, Zpz_sc00124.1.g00760.1.sm.mkhc, Zpz_sc02671.1.g00020.1.am.mk, Zpz_sc02004.1.g00040.1.am.mk, Zpz_sc05349.1.g00020.1.am.mk, Zpz_sc00389.1.g00310.1.am.mk, Zpz_sc00659.1.g00100.1.am.mk, Zpz_sc00273.1.g00260.1.am.mk, Zpz_sc07380.1.g00010.1.am.mk, Zpz_sc00020.1.g00720.1.sm.mkhc, Zpz_sc02018.1.g00020.1.sm.mk, Zpz_sc00689.1.g00050.1.sm.mk, Zpz_sc00614.1.g00170.1.sm.mkhc, Zpz_sc05663.1.g00020.1.sm.mk, Zpz_sc01323.1.g00150.1.am.mk,
Zpz_sc03104.1.g00050.1.am.mk, Zpz_sc00021.1.g00460.1.sm.mk, Zpz_sc00140.1.g00140.1.sm.mkhc, Zpz_sc00132.1.g00340.1.sm.mkhc, Zpz_sc00358.1.g00240.1.am.mk, Zpz_sc04850.1.g00030.1.sm.mk, Zpz_sc00259.1.g00110.1.sm.mkhc, Zpz_sc00092.1.g00090.1.am.mk, Zpz_sc00054.1.g00200.1.sm.mkhc, Zpz_sc00995.1.g00150.1.am.mk, Zpz_sc00175.1.g00060.1.sm.mkhc, Zpz_sc05232.1.g00020.1.am.mk, Zpz_sc00088.1.g00690.1.am.mk, Zpz_sc04231.1.g00020.1.am.mk, Zpz_sc00634.1.g00040.1.sm.mk, Zpz_sc00471.1.g00310.1.am.mk, Zpz_sc00099.1.g00310.1.sm.mk, Zpz_sc01027.1.g00250.1.am.mk, Zpz_sc01177.1.g00020.1.am.mk, Zpz_sc05231.1.g00010.1.am.mk, Zpz_sc05735.1.g00010.1.am.mk, Zpz_sc01402.1.g00040.1.am.mk, Zpz_sc00741.1.g00070.1.am.mk, Zpz_sc00195.1.g00140.1.sm.mkhc, Zpz_sc00410.1.g00100.1.sm.mk,
Zpz_sc00253.1.g00150.1.am.mk, Zpz_sc00037.1.g00200.1.am.mk, Zpz_sc00001.1.g00570.1.sm.mk, Zpz_sc00109.1.g00420.1.am.mk, Zpz_sc00130.1.g00250.1.sm.mkhc, Zpz_sc01055.1.g00090.1.sm.mkhc, Zpz_sc00633.1.g00230.1.sm.mk, Zpz_sc03703.1.g00050.1.sm.mkhc, Zpz_sc00011.1.g00840.1.es.mkhc, Zpz_sc00150.1.g00430.1.am.mk, Zpz_sc01493.1.g00060.1.sm.mk, Zpz_sc05788.1.g00010.1.sm.mkhc, Zpz_sc00039.1.g00070.1.sm.mkhc, Zpz_sc00485.1.g00290.1.sm.mk, Zpz_sc02896.1.g00010.1.am.mk, Zpz_sc01373.1.g00020.1.sm.mkhc, Zpz_sc00181.1.g00580.1.am.mk, Zpz_sc00075.1.g00170.1.am.mk, Zpz_sc00259.1.g00300.1.sm.mk, Zpz_sc00854.1.g00330.1.am.mk, Zpz_sc02279.1.g00090.1.am.mk, Zpz_sc00764.1.g00270.1.sm.mk, Zpz_sc03028.1.g00010.1.sm.mkhc, Zpz_sc01571.1.g00050.1.am.mk, Zpz_sc02584.1.g00080.1.am.mkhc,
Zpz_sc01879.1.g00120.1.am.mk, Zpz_sc01082.1.g00100.1.am.mk, Zpz_sc00205.1.g00120.1.am.mkhc, Zpz_sc06860.1.g00010.1.sm.mk, Zpz_sc02252.1.g00030.1.sm.mk, Zpz_sc00015.1.g00590.1.sm.mkhc, Zpz_sc02705.1.g00100.1.am.mk, Zpz_sc00439.1.g00120.1.sm.mkhc, Zpz_sc02405.1.g00030.1.am.mk, Zpz_sc00522.1.g00210.1.sm.mkhc, Zpz_sc01085.1.g00090.1.sm.mkhc, Zpz_sc06801.1.g00010.1.am.mk, Zpz_sc00380.1.g00160.1.es.mkhc, Zpz_sc00248.1.g00160.1.am.mk, Zpz_sc01944.1.g00070.1.sm.mk, Zpz_sc06817.1.g00010.1.am.mk, Zpz_sc02190.1.g00080.1.am.mk, Zpz_sc00505.1.g00090.1.sm.mkhc, Zpz_sc01553.1.g00140.1.sm.mkhc, Zpz_sc00942.1.g00070.1.am.mk, Zpz_sc00068.1.g00180.1.am.mk, Zpz_sc00635.1.g00300.1.am.mk, Zpz_sc00695.1.g00100.1.sm.mkhc, Zpz_sc04689.1.g00040.1.am.mk, Zpz_sc00957.1.g00290.1.am.mk,
Zpz_sc04334.1.g00030.1.am.mk, Zpz_sc00462.1.g00200.1.am.mk, Zpz_sc04055.1.g00030.1.am.mk, Zpz_sc01107.1.g00100.1.sm.mk, Zpz_sc04177.1.g00040.1.am.mk, Zpz_sc05064.1.g00040.1.sm.mkhc, Zpz_sc03573.1.g00050.1.sm.mk, Zpz_sc00015.1.g00300.1.sm.mkhc, Zpz_sc01036.1.g00110.1.am.mk, Zpz_sc00003.1.g01590.1.am.mkhc, Zpz_sc00267.1.g00070.1.am.mk, Zpz_sc01972.1.g00070.1.am.mk, Zpz_sc01411.1.g00160.1.sm.mkhc, Zpz_sc01075.1.g00120.1.am.mk, Zpz_sc00137.1.g00080.1.am.mk, Zpz_sc01951.1.g00100.1.am.mk, Zpz_sc00060.1.g00230.1.am.mk, Zpz_sc04587.1.g00030.1.sm.mk, Zpz_sc00031.1.g00400.1.sm.mkhc, Zpz_sc00603.1.g00170.1.sm.mk, Zpz_sc00165.1.g00520.1.am.mk, Zpz_sc00719.1.g00150.1.am.mk, Zpz_sc00651.1.g00080.1.am.mk, Zpz_sc00002.1.g00150.1.am.mk, Zpz_sc00646.1.g00180.1.sm.mkhc,
Zpz_sc00483.1.g00140.1.sm.mk, Zpz_sc00317.1.g00030.1.am.mk, Zpz_sc01329.1.g00110.1.sm.mkhc, Zpz_sc00538.1.g00040.1.am.mk, Zpz_sc01607.1.g00070.1.am.mk, Zpz_sc01219.1.g00060.1.am.mkhc, Zpz_sc03154.1.g00020.1.am.mk, Zpz_sc00168.1.g00330.1.sm.mk, Zpz_sc00004.1.g00310.1.sm.mk, Zpz_sc02679.1.g00020.1.am.mk, Zpz_sc00518.1.g00220.1.sm.mkhc, Zpz_sc00626.1.g00020.1.am.mk, Zpz_sc00470.1.g00190.1.am.mk, Zpz_sc01131.1.g00200.1.am.mk, Zpz_sc02385.1.g00050.1.am.mk, Zpz_sc01074.1.g00220.1.sm.mk, Zpz_sc00062.1.g00760.1.am.mk, Zpz_sc00163.1.g00140.1.am.mkhc, Zpz_sc04664.1.g00040.1.sm.mkhc, Zpz_sc02398.1.g00020.1.am.mk, Zpz_sc00657.1.g00390.1.am.mk, Zpz_sc00006.1.g00090.1.sm.mk, Zpz_sc02950.1.g00040.1.am.mk, Zpz_sc00274.1.g00490.1.am.mk, Zpz_sc01331.1.g00110.1.sm.mk,
Zpz_sc01761.1.g00060.1.am.mk, Zpz_sc00008.1.g00540.1.sm.mkhc, Zpz_sc00946.1.g00020.1.am.mk, Zpz_sc00586.1.g00250.1.sm.mk, Zpz_sc00704.1.g00030.1.am.mk, Zpz_sc00273.1.g00070.1.am.mk, Zpz_sc00733.1.g00020.1.am.mk, Zpz_sc01154.1.g00190.1.am.mk, Zpz_sc03690.1.g00040.1.sm.mkhc, Zpz_sc01118.1.g00120.1.sm.mk, Zpz_sc00164.1.g00390.1.am.mk, Zpz_sc00220.1.g00090.1.am.mk, Zpz_sc03280.1.g00030.1.sm.mk, Zpz_sc01225.1.g00070.1.sm.mkhc, Zpz_sc00060.1.g00310.1.am.mkhc, Zpz_sc00562.1.g00250.1.am.mk, Zpz_sc01072.1.g00270.1.am.mk, Zpz_sc00476.1.g00370.1.am.mk, Zpz_sc00259.1.g00250.1.sm.mkhc, Zpz_sc02637.1.g00040.1.am.mk, Zpz_sc08226.1.g00010.1.am.mk, Zpz_sc00932.1.g00120.1.am.mkhc, Zpz_sc01020.1.g00060.1.sm.mkhc, Zpz_sc01330.1.g00170.1.am.mk, Zpz_sc00085.1.g00060.1.sm.mk,
Zpz_sc00927.1.g00120.1.am.mk, Zpz_sc03049.1.g00060.1.am.mkhc, Zpz_sc00522.1.g00040.1.sm.mk, Zpz_sc00001.1.g01550.1.am.mk, Zpz_sc00791.1.g00050.1.am.mk, Zpz_sc00314.1.g00260.1.sm.mk, Zpz_sc01723.1.g00100.1.sm.mk, Zpz_sc00697.1.g00180.1.sm.mk, Zpz_sc00331.1.g00030.1.am.mk, Zpz_sc04228.1.g00040.1.am.mk, Zpz_sc00518.1.g00210.1.sm.mk, Zpz_sc00068.1.g00070.1.sm.mkhc, Zpz_sc02368.1.g00080.1.am.mk, Zpz_sc00323.1.g00050.1.sm.mkhc, Zpz_sc00847.1.g00040.1.am.mkhc, Zpz_sc00740.1.g00010.1.am.mk, Zpz_sc00095.1.g00070.1.am.mk, Zpz_sc00254.1.g00110.1.sm.mk, Zpz_sc01121.1.g00210.1.am.mk, Zpz_sc00114.1.g00090.1.am.mk, Zpz_sc00008.1.g01250.1.sm.mk, Zpz_sc00990.1.g00230.1.am.mk, Zpz_sc03836.1.g00050.1.am.mk, Zpz_sc00682.1.g00020.1.am.mk, Zpz_sc00435.1.g00370.1.sm.mkhc,
Zpz_sc00240.1.g00300.1.am.mk, Zpz_sc00469.1.g00090.1.am.mk, Zpz_sc00986.1.g00150.1.sm.mk, Zpz_sc00111.1.g00500.1.am.mk, Zpz_sc02052.1.g00110.1.am.mk, Zpz_sc03919.1.g00030.1.am.mk, Zpz_sc00723.1.g00100.1.sm.mkhc, Zpz_sc00664.1.g00060.1.am.mk, Zpz_sc00759.1.g00030.1.sm.mk, Zpz_sc00550.1.g00180.1.sm.mk, Zpz_sc01008.1.g00160.1.am.mk, Zpz_sc01767.1.g00040.1.sm.mk, Zpz_sc02692.1.g00030.1.am.mk, Zpz_sc05543.1.g00010.1.sm.mk, Zpz_sc01405.1.g00060.1.am.mk, Zpz_sc00764.1.g00320.1.am.mk, Zpz_sc04638.1.g00010.1.sm.mkhc, Zpz_sc02617.1.g00070.1.sm.mk, Zpz_sc03302.1.g00010.1.am.mk, Zpz_sc01795.1.g00150.1.sm.mk, Zpz_sc00382.1.g00210.1.sm.mk, Zpz_sc00132.1.g00200.1.am.mk, Zpz_sc02060.1.g00100.1.sm.mk, Zpz_sc00167.1.g00230.1.am.mk, Zpz_sc00004.1.g00300.1.am.mk,
Zpz_sc01671.1.g00010.1.sm.mkhc, Zpz_sc01713.1.g00120.1.sm.mkhc, Zpz_sc00635.1.g00150.1.am.mk, Zpz_sc05599.1.g00010.1.sm.mkhc, Zpz_sc00493.1.g00040.1.am.mk, Zpz_sc01594.1.g00060.1.am.mk, Zpz_sc00908.1.g00070.1.am.mk, Zpz_sc01238.1.g00110.1.sm.mk, Zpz_sc02220.1.g00050.1.am.mkhc, Zpz_sc05103.1.g00030.1.am.mk, Zpz_sc00267.1.g00200.1.am.mk, Zpz_sc00427.1.g00140.1.am.mk, Zpz_sc00222.1.g00100.1.sm.mkhc, Zpz_sc00940.1.g00120.1.sm.mkhc, Zpz_sc01352.1.g00060.1.am.mk, Zpz_sc01998.1.g00090.1.am.mk, Zpz_sc00804.1.g00280.1.am.mk, Zpz_sc00060.1.g00510.1.sm.mk, Zpz_sc00689.1.g00040.1.sm.mkhc, Zpz_sc02695.1.g00060.1.am.mk, Zpz_sc02285.1.g00120.1.am.mk, Zpz_sc00177.1.g00180.1.sm.mkhc, Zpz_sc02013.1.g00060.1.am.mk, Zpz_sc00334.1.g00310.1.am.mk, Zpz_sc00849.1.g00050.1.sm.mkhc,
Zpz_sc02774.1.g00040.1.am.mkhc, Zpz_sc00918.1.g00090.1.am.mk, Zpz_sc01161.1.g00190.1.am.mk, Zpz_sc00063.1.g00030.1.am.mk, Zpz_sc03471.1.g00080.1.am.mk, Zpz_sc00389.1.g00460.1.sm.mkhc, Zpz_sc01010.1.g00110.1.am.mk, Zpz_sc01627.1.g00010.1.am.mk, Zpz_sc00664.1.g00100.1.sm.mkhc, Zpz_sc00461.1.g00250.1.am.mkhc, Zpz_sc01051.1.g00040.1.sm.mk, Zpz_sc01614.1.g00040.1.am.mk, Zpz_sc02987.1.g00080.1.am.mk, Zpz_sc00155.1.g00470.1.am.mk, Zpz_sc00168.1.g00130.1.am.mkhc, Zpz_sc04310.1.g00030.1.am.mk, Zpz_sc07022.1.g00010.1.am.mk, Zpz_sc03443.1.g00040.1.am.mk, Zpz_sc00506.1.g00040.1.sm.mkhc, Zpz_sc00837.1.g00060.1.am.mk, Zpz_sc01952.1.g00050.1.sm.mkhc, Zpz_sc00285.1.g00280.1.sm.mk, Zpz_sc00003.1.g00950.1.sm.mk, Zpz_sc00149.1.g00470.1.am.mk, Zpz_sc02705.1.g00110.1.sm.mk,
Zpz_sc00352.1.g00210.1.am.mkhc, Zpz_sc00239.1.g00280.1.am.mk, Zpz_sc02950.1.g00020.1.am.mk, Zpz_sc02227.1.g00140.1.sm.mkhc, Zpz_sc00790.1.g00100.1.am.mk, Zpz_sc05620.1.g00010.1.am.mk, Zpz_sc02013.1.g00110.1.sm.mkhc, Zpz_sc00393.1.g00320.1.am.mk, Zpz_sc01591.1.g00050.1.sm.mkhc, Zpz_sc00052.1.g00410.1.am.mk, Zpz_sc00747.1.g00030.1.am.mk, Zpz_sc00143.1.g00190.1.sm.mk, Zpz_sc00945.1.g00130.1.am.mk, Zpz_sc00001.1.g02920.1.sm.mk, Zpz_sc01310.1.g00010.1.sm.mkhc, Zpz_sc00108.1.g00430.1.sm.mkhc, Zpz_sc00668.1.g00010.1.sm.mkhc, Zpz_sc00077.1.g00150.1.sm.mkhc, Zpz_sc02044.1.g00040.1.am.mk, Zpz_sc00861.1.g00070.1.sm.mkhc, Zpz_sc00038.1.g00050.1.sm.mk, Zpz_sc00769.1.g00130.1.am.mkhc, Zpz_sc00011.1.g00580.1.sm.mk, Zpz_sc00632.1.g00090.1.sm.mk, Zpz_sc02204.1.g00010.1.am.mk,
Zpz_sc00169.1.g00210.1.sm.mkhc, Zpz_sc00175.1.g00440.1.am.mk, Zpz_sc02655.1.g00100.1.sm.mk, Zpz_sc01265.1.g00030.1.am.mk, Zpz_sc06046.1.g00030.1.am.mk, Zpz_sc02468.1.g00050.1.sm.mkhc, Zpz_sc00029.1.g00610.1.am.mk, Zpz_sc01381.1.g00130.1.am.mk, Zpz_sc01060.1.g00030.1.sm.mkhc, Zpz_sc04317.1.g00030.1.am.mk, Zpz_sc00005.1.g00690.1.am.mk, Zpz_sc05366.1.g00020.1.am.mk, Zpz_sc04012.1.g00060.1.sm.mk, Zpz_sc04037.1.g00020.1.sm.mkhc, Zpz_sc00323.1.g00080.1.sm.mk, Zpz_sc02904.1.g00070.1.sm.mkhc, Zpz_sc05512.1.g00020.1.sm.mk, Zpz_sc02108.1.g00080.1.am.mk, Zpz_sc04164.1.g00020.1.am.mk, Zpz_sc03759.1.g00010.1.am.mk, Zpz_sc00795.1.g00060.1.am.mk, Zpz_sc00014.1.g00330.1.sm.mkhc, Zpz_sc01725.1.g00140.1.am.mk, Zpz_sc00998.1.g00090.1.sm.mkhc, Zpz_sc04164.1.g00010.1.sm.mkhc,
Zpz_sc02734.1.g00080.1.am.mk, Zpz_sc00055.1.g00190.1.am.mk, Zpz_sc02657.1.g00090.1.am.mk, Zpz_sc03378.1.g00040.1.am.mk, Zpz_sc00730.1.g00160.1.am.mk, Zpz_sc03539.1.g00030.1.sm.mk, Zpz_sc00068.1.g00040.1.am.mk, Zpz_sc01632.1.g00110.1.sm.mk, Zpz_sc01598.1.g00140.1.am.mkhc, Zpz_sc00117.1.g00570.1.am.mk, Zpz_sc02370.1.g00110.1.sm.mkhc, Zpz_sc02583.1.g00020.1.sm.mk, Zpz_sc00349.1.g00010.1.am.mkhc, Zpz_sc02840.1.g00110.1.am.mk, Zpz_sc03510.1.g00050.1.am.mk, Zpz_sc04510.1.g00040.1.sm.mkhc, Zpz_sc03009.1.g00040.1.am.mk, Zpz_sc00152.1.g00150.1.sm.mkhc, Zpz_sc00351.1.g00060.1.am.mk, Zpz_sc02265.1.g00080.1.sm.mk, Zpz_sc06694.1.g00030.1.am.mk, Zpz_sc03826.1.g00030.1.sm.mk, Zpz_sc01357.1.g00160.1.am.mk, Zpz_sc00219.1.g00100.1.am.mk, Zpz_sc00200.1.g00390.1.am.mkhc,
Zpz_sc04961.1.g00010.1.am.mk, Zpz_sc00739.1.g00110.1.am.mk, Zpz_sc00481.1.g00010.1.am.mk, Zpz_sc00229.1.g00160.1.am.mk, Zpz_sc03191.1.g00010.1.sm.mkhc, Zpz_sc00216.1.g00080.1.am.mk, Zpz_sc00850.1.g00070.1.am.mk, Zpz_sc00636.1.g00010.1.sm.mkhc, Zpz_sc00041.1.g00380.1.am.mkhc, Zpz_sc01218.1.g00190.1.am.mk, Zpz_sc02235.1.g00100.1.sm.mk, Zpz_sc03105.1.g00020.1.am.mk, Zpz_sc02129.1.g00020.1.sm.mk, Zpz_sc00900.1.g00280.1.am.mkhc, Zpz_sc00301.1.g00210.1.am.mk, Zpz_sc00510.1.g00090.1.am.mkhc, Zpz_sc00958.1.g00070.1.sm.mk, Zpz_sc00812.1.g00120.1.sm.mk, Zpz_sc01574.1.g00050.1.am.mk, Zpz_sc01794.1.g00090.1.sm.mk, Zpz_sc02602.1.g00010.1.am.mk, Zpz_sc00389.1.g00300.1.am.mk, Zpz_sc00077.1.g00040.1.sm.mk, Zpz_sc00152.1.g00170.1.sm.mk, Zpz_sc00032.1.g00410.1.am.mk,
Zpz_sc00491.1.g00270.1.sm.mkhc, Zpz_sc00252.1.g00080.1.sm.mkhc, Zpz_sc00980.1.g00100.1.am.mkhc, Zpz_sc03049.1.g00070.1.sm.mk, Zpz_sc01256.1.g00050.1.am.mk, Zpz_sc00279.1.g00470.1.am.mk, Zpz_sc00891.1.g00080.1.am.mkhc, Zpz_sc00077.1.g00410.1.sm.mkhc, Zpz_sc00003.1.g00200.1.am.mk, Zpz_sc01680.1.g00080.1.am.mk, Zpz_sc02627.1.g00070.1.sm.mkhc, Zpz_sc01004.1.g00050.1.am.mk, Zpz_sc01948.1.g00140.1.am.mk, Zpz_sc02519.1.g00040.1.am.mkhc, Zpz_sc04259.1.g00050.1.am.mk, Zpz_sc00001.1.g02230.1.am.mk, Zpz_sc02412.1.g00030.1.am.mk, Zpz_sc00879.1.g00110.1.am.mk, Zpz_sc00857.1.g00050.1.sm.mkhc, Zpz_sc00015.1.g00890.1.sm.mk, Zpz_sc00996.1.g00100.1.am.mkhc, Zpz_sc00007.1.g00510.1.am.mkhc, Zpz_sc00399.1.g00280.1.am.mk, Zpz_sc01066.1.g00220.1.sm.mk, Zpz_sc00646.1.g00190.1.am.mk,
Zpz_sc05421.1.g00010.1.am.mk, Zpz_sc00017.1.g01170.1.am.mk, Zpz_sc01525.1.g00180.1.sm.mk, Zpz_sc00286.1.g00130.1.am.mk, Zpz_sc00272.1.g00020.1.am.mk, Zpz_sc04091.1.g00030.1.am.mk, Zpz_sc02346.1.g00010.1.am.mk, Zpz_sc00088.1.g00180.1.sm.mkhc, Zpz_sc00920.1.g00020.1.am.mk, Zpz_sc00472.1.g00110.1.am.mk, Zpz_sc05759.1.g00010.1.am.mk, Zpz_sc00157.1.g00550.1.am.mk, Zpz_sc01559.1.g00090.1.sm.mkhc, Zpz_sc00098.1.g00060.1.am.mk, Zpz_sc00067.1.g00210.1.sm.mk, Zpz_sc04379.1.g00020.1.am.mk, Zpz_sc05714.1.g00010.1.am.mk, Zpz_sc02864.1.g00080.1.am.mkhc, Zpz_sc00145.1.g00530.1.sm.mkhc, Zpz_sc01230.1.g00200.1.sm.mk, Zpz_sc00121.1.g00100.1.am.mk, Zpz_sc00175.1.g00070.1.sm.mk, Zpz_sc00292.1.g00080.1.am.mkhc, Zpz_sc04373.1.g00020.1.am.mk, Zpz_sc00802.1.g00060.1.sm.mkhc,
Zpz_sc00399.1.g00270.1.sm.mk, Zpz_sc00423.1.g00230.1.sm.mk, Zpz_sc00088.1.g00830.1.sm.mk, Zpz_sc00148.1.g00180.1.sm.mk, Zpz_sc01074.1.g00040.1.sm.mk, Zpz_sc02815.1.g00050.1.am.mk, Zpz_sc01582.1.g00080.1.am.mk, Zpz_sc00535.1.g00350.1.sm.mk, Zpz_sc01796.1.g00130.1.sm.mkhc, Zpz_sc00087.1.g00060.1.am.mk, Zpz_sc02729.1.g00040.1.sm.mkhc, Zpz_sc00010.1.g00450.1.am.mk, Zpz_sc00520.1.g00090.1.am.mk, Zpz_sc00352.1.g00020.1.am.mk, Zpz_sc01471.1.g00020.1.am.mk, Zpz_sc04152.1.g00030.1.am.mk, Zpz_sc00012.1.g00780.1.sm.mk, Zpz_sc01070.1.g00160.1.am.mk, Zpz_sc00208.1.g00440.1.am.mk, Zpz_sc00286.1.g00240.1.sm.mkhc, Zpz_sc01885.1.g00130.1.am.mkhc, Zpz_sc00908.1.g00060.1.am.mkhc, Zpz_sc00046.1.g00070.1.sm.mkhc, Zpz_sc00108.1.g00350.1.am.mk, Zpz_sc00200.1.g00250.1.sm.mk

Regulon: Zpz_sc00003.1.g00180.1.am.mk targets
